# Protein modification > phosphorylation > TKL protein kinase superfamily > protein kinase (LRK10-1-like)

Organism: Panicum hallii
Source: MapMan bin assignment (PLAZA 5.0)

Genes assigned to this bin (5):
- Pahal.3G190800
- Pahal.5G200000
- Pahal.5G465600
- Pahal.5G466200
- Pahal.9G047300

Identifier: 18.4.1.20
Parent bin: Protein modification > phosphorylation > TKL protein kinase superfamily
